LPS core biosynthesis in Alteromonas marina

Class: Bacterial outer membrane biogenesis. Proteins placed by automatic annotation (unreviewed entries).

Member: D-glycero-beta-D-manno-heptose-7-phosphate kinase (EC 2.7.1.167); D-glycero-beta-D-manno-heptose 1-phosphate adenylyltransferase (EC 2.7.7.70). Genes: hldE (RJ41_06150, A0A0B3Y979)
  D-glycero-beta-D-manno-heptose 7-phosphate + ATP = D-glycero-beta-D-manno-heptose 1,7-bisphosphate + ADP + H(+) [RHEA:27473]
  D-glycero-beta-D-manno-heptose 1-phosphate + ATP + H(+) = ADP-D-glycero-beta-D-manno-heptose + diphosphate [RHEA:27465]
Member: lipid IVA 3-deoxy-D-manno-octulosonic acid transferase (EC 2.4.99.12). Genes: RJ41_04900 (A0A0B3YL36)
  lipid IVA (E. coli) + CMP-3-deoxy-beta-D-manno-octulosonate = alpha-Kdo-(2->6)-lipid IVA (E. coli) + CMP + H(+) [RHEA:28066]
Member: 3-deoxy-D-manno-octulosonic acid kinase (EC 2.7.1.166). Genes: kdkA (RJ41_14920, A0A0B3XZC6)
  an alpha-Kdo-(2->6)-lipid IVA + ATP = a 4-O-phospho-alpha-Kdo-(2->6)-lipid IVA + ADP + H(+) [RHEA:74271]
